Organism: Lonicera japonica
Source: MapMan bin assignment (PLAZA 5.0)

Genes assigned to this bin (2):
- Lj5A141T87
- Lj9A433T100

MapMan bin: RNA biosynthesis > RNA polymerase II-dependent transcription > transcription initiation > TATA box-binding protein (TBP) regulation > NC2 regulator heterodimer > component beta
Identifier: 15.3.3.6.1.2
Parent bin: RNA biosynthesis > RNA polymerase II-dependent transcription > transcription initiation > TATA box-binding protein (TBP) regulation > NC2 regulator heterodimer
